Glycoside Hydrolase family GH5_14
=================================

CAZy family.
Mechanism: Retaining e
Clan: GH-A
3D Structure Status: ( β / α ) 8 barrel
Catalytic Nucleophile/Base: Glu (experimental)
Catalytic Proton Donor: Glu (experimental)
Note: Once known as cellulase family A; many members have been assigned to subfamilies as described by Aspeborg et al. (2012) BMC Evol Biol. 12(1):186 (PMID: 22992189).

Activities (name, then the residues and bonds around the reacting bond, then the reactant):
EC 3.2.1.21: b-glucosidase [bDGlcp 1,X alcohol H2O
EC 3.2.1.58: glucan exo-b-1,3-glucosidase [bDGlcp 1,3 bDGlcp 1,3 bDGlcp H2O
EC 3.2.1.74: cellulose exo-b-1,4-glucosidase [bDGlcp 1,4 bDGlcp 1,4 bDGlcp H2O
Characterized enzymes:
β-glucosidase 1 GH5 family (GH5BG1; CsGH5BG1), EC 3.2.1.21 - Camellia sinensis; GenBank ARU79086.1; UniProt A0A1Y0K2D4
exo-β-1,4-glucosidase / exo-β-1,3-glucosidase (GH5BG; Os10g0370500), EC 3.2.1.58, 3.2.1.74 - Oryza sativa Japonica Group; GenBank AAM08614.1; UniProt Q0IY43, Q8RU06